One subsystem of AGORA2 Paeniclostridium sordellii W10, a genome-scale metabolic model of Paeniclostridium sordellii W10, version 2.01: 11 reactions and 9 genes.
Reactions are grouped by the subsystem they have in other AGORA2 strains.

1. adenylsuccinate lyase, EC 4.3.2.2
   N6-(1,2-Dicarboxyethyl)-AMP <-> AMP + Fumarate  (cytoplasm)
   Genes: Paeniclostridium_sordellii_W10__.RAST.CDS.961

2. adenylosuccinate lyase, EC 4.3.2.2
   (S)-2-[5-Amino-1-(5-phospho-D-ribosyl)imidazole-4-carboxamido]succinate <-> 5-Amino-1-(5-Phospho-D-ribosyl)imidazole-4-carboxamide + Fumarate  (cytoplasm)
   Genes: Paeniclostridium_sordellii_W10__.RAST.CDS.961

3. Phosphoribosylaminoimidazolecarboxamide Formyltransferase, EC 2.1.2.3
   10-Formyltetrahydrofolate + 5-Amino-1-(5-Phospho-D-ribosyl)imidazole-4-carboxamide <-> 5-Formamido-1-(5-phospho-D-ribosyl)imidazole-4-carboxamide + 5,6,7,8-Tetrahydrofolate  (cytoplasm)
   Genes: Paeniclostridium_sordellii_W10__.RAST.CDS.3695 and Paeniclostridium_sordellii_W10__.RAST.CDS.3695

4. IMP Cyclohydrolase, EC 2.1.2.3, 3.5.4.10
   H2O + IMP <-> 5-Formamido-1-(5-phospho-D-ribosyl)imidazole-4-carboxamide  (cytoplasm)
   Genes: Paeniclostridium_sordellii_W10__.RAST.CDS.3695 and Paeniclostridium_sordellii_W10__.RAST.CDS.3695

5. Glutamine Phosphoribosyldiphosphate Amidotransferase, EC 2.4.2.14
   L-glutamine + H2O + 5-Phospho-alpha-D-ribose 1-diphosphate -> L-glutamate + Diphosphate + 5-Phospho-beta-D-ribosylamine  (cytoplasm)
   Genes: Paeniclostridium_sordellii_W10__.RAST.CDS.3698

6. phosphoribosylglycinamide synthetase, EC 6.3.4.13
   ATP + Glycine + 5-Phospho-beta-D-ribosylamine -> ADP + N1-(5-Phospho-D-ribosyl)glycinamide + H+ + phosphate  (cytoplasm)
   Genes: Paeniclostridium_sordellii_W10__.RAST.CDS.3694

7. phosphoribosylglycinamide formyltransferase, irreversible, EC 2.1.2.2
   10-Formyltetrahydrofolate + N1-(5-Phospho-D-ribosyl)glycinamide -> N2-Formyl-N1-(5-phospho-D-ribosyl)glycinamide + H+ + 5,6,7,8-Tetrahydrofolate  (cytoplasm)
   Genes: Paeniclostridium_sordellii_W10__.RAST.CDS.3696

8. Phosphoribosylformylglycinamidine Synthase, EC 6.3.5.3
   ATP + N2-Formyl-N1-(5-phospho-D-ribosyl)glycinamide + L-glutamine + H2O -> ADP + 2-(Formamido)-N1-(5-phospho-D-ribosyl)acetamidine + L-glutamate + H+ + phosphate  (cytoplasm)
   Genes: Paeniclostridium_sordellii_W10__.RAST.CDS.3693 and unknown gene and Paeniclostridium_sordellii_W10__.RAST.CDS.3693

9. phosphoribosylaminoimidazole synthase, EC 6.3.3.1
   ATP + 2-(Formamido)-N1-(5-phospho-D-ribosyl)acetamidine -> ADP + 5-amino-1-(5-phospho-D-ribosyl)imidazole + 2 H+ + phosphate  (cytoplasm)
   Genes: Paeniclostridium_sordellii_W10__.RAST.CDS.3697

10. Phosphoribosylaminoimidazole carboxylase, EC 4.1.1.21
   5-amino-1-(5-phospho-D-ribosyl)imidazole + ATP + Bicarbonate -> 5-amino-1-(5-phospho-D-ribosyl)imidazole-4-carboxylate + ADP + H+ + phosphate  (cytoplasm)
   Genes: unknown gene and Paeniclostridium_sordellii_W10__.RAST.CDS.3700

11. phosphoribosylaminoimidazolesuccinocarboxamide synthase, EC 6.3.2.6
   5-amino-1-(5-phospho-D-ribosyl)imidazole-4-carboxylate + L-aspartate + ATP -> (S)-2-[5-Amino-1-(5-phospho-D-ribosyl)imidazole-4-carboxamido]succinate + ADP + H+ + phosphate  (cytoplasm)
   Genes: Paeniclostridium_sordellii_W10__.RAST.CDS.3699

Genes: Paeniclostridium_sordellii_W10__.RAST.CDS.961, Paeniclostridium_sordellii_W10__.RAST.CDS.3695, Paeniclostridium_sordellii_W10__.RAST.CDS.3700, Paeniclostridium_sordellii_W10__.RAST.CDS.3696, Paeniclostridium_sordellii_W10__.RAST.CDS.3698, Paeniclostridium_sordellii_W10__.RAST.CDS.3694, Paeniclostridium_sordellii_W10__.RAST.CDS.3697, Paeniclostridium_sordellii_W10__.RAST.CDS.3699, Paeniclostridium_sordellii_W10__.RAST.CDS.3693

Subsystem: Purine synthesis